Virion - Ebolavirus, Lyssavirus and Morbillivirus - Anopheles marshallii
KEGG pathway amrs03265
Organism: Anopheles marshallii (Eukaryotes > Animals > Insects > Diptera)
The steps and any description are KEGG's general ones. This genome's genes are matched to them by orthology.
Only part of this genome's gene assignments is listed here.
Class: Genetic Information Processing > Information processing in viruses

[Genes]
  Fas2 (128709426): neural cell adhesion molecule [K06491]
